Pathway: Aminobenzoate degradation - Erwinia persicina
KEGG pathway epe00627
Organism: Erwinia persicina (Prokaryotes > Bacteria > Enterobacteria > Erwinia)
Projected from a reference pathway through KEGG orthologs, so not all of it need apply to this organism.
Class: Metabolism > Xenobiotics biodegradation and metabolism

Reactions
- Benzoyl phosphate => Benzoate. Benzoyl phosphate + H2O <=> Benzoate + Orthophosphate (R01421, EC 3.6.1.7). Catalysed by acylphosphatase: CI789_10860.
- Phenol => 4-Hydroxybenzoate. 4-Hydroxybenzoate <=> Phenol + CO2 (R01238, EC 4.1.1.61). Catalysed by flavin prenyltransferase: CI789_03210.
